Organism: Shewanella aestuarii. Proteins placed by automatic annotation (unreviewed entries).

Sub-pathway: glycine from L-threonine
Step 1 of 2: L-threonine 3-dehydrogenase (EC 1.1.1.103). Genes: tdh (HBH39_17010, A0A6G9QNA5)
  L-threonine + NAD(+) = (2S)-2-amino-3-oxobutanoate + NADH + H(+) [RHEA:13161]
Step 2 of 2: glycine C-acetyltransferase (EC 2.3.1.29). Genes: kbl (HBH39_17005, A0A6G9QQ65)
  glycine + acetyl-CoA = (2S)-2-amino-3-oxobutanoate + CoA [RHEA:20736]

Pathway: L-threonine degradation via oxydo-reductase pathway (amino-acid degradation) in Shewanella aestuarii.
